AGORA2 Fusobacterium periodonticum ATCC 33693: Isoquinoline alkaloid biosynthesis
Organism: Fusobacterium periodonticum ATCC 33693
3 reactions and 3 genes.

reaction | equation | compartment | EC | gene rule | PMID
RTCLNOR: (R)-reticuline:NADP+ oxidoreductase | 1,2-Dehydroreticulinium + Nicotinamide adenine dinucleotide phosphate - reduced ⇌ Nicotinamide adenine dinucleotide phosphate + (R)-Reticuline | cytosol | - | FUSPEROL_RS02255 [WP_005971332.1] or FUSPEROL_RS05580 [WP_039984444.1] | -
SAMET3MT: S-Adenosyl-L-methionine:kaempferol 3-O-methyltransferase | S-Adenosyl-L-methionine + Trifolitin ⇌ 3-Methoxyapigenin + S-Adenosyl-L-homocysteine + proton | cytosol | - | FUSPEROL_RS14060 [WP_005972804.1] | -
SAMETPHF3MT: S-Adenosyl-L-methionine:3,5,7,3,4-pentahydroxyfavone 3-O-methyltransferase | S-Adenosyl-L-methionine + Quercetin ⇌ 3-O-Methylquercetin + S-Adenosyl-L-homocysteine | cytosol | - | FUSPEROL_RS14060 [WP_005972804.1] | -

Genes: FUSPEROL_RS02255, FUSPEROL_RS05580, FUSPEROL_RS14060